Organism: Bradyrhizobium ivorense. Proteins placed by automatic annotation (unreviewed entries).

Sub-pathway: lipid IV(A) from (3R)-3-hydroxytetradecanoyl-[acyl-carrier-protein] and UDP-N-acetyl-alpha-D-glucosamine
Step 1 of 6: acyl-[acyl-carrier-protein]--UDP-N-acetylglucosamine O-acyltransferase (EC 2.3.1.129). Genes: lpxA (CI1B_56070, A0A508TKG5)
  a (3R)-hydroxyacyl-[ACP] + UDP-N-acetyl-alpha-D-glucosamine = a UDP-3-O-[(3R)-3-hydroxyacyl]-N-acetyl-alpha-D-glucosamine + holo-[ACP] [RHEA:67812]
Step 2 of 6: UDP-3-O-acyl-N-acetylglucosamine deacetylase (EC 3.5.1.108). Genes: lpxC (CI1B_70090, A0A508TTR9)
  a UDP-3-O-[(3R)-3-hydroxyacyl]-N-acetyl-alpha-D-glucosamine + H2O = a UDP-3-O-[(3R)-3-hydroxyacyl]-alpha-D-glucosamine + acetate [RHEA:67816]
Step 6 of 6: tetraacyldisaccharide 4'-kinase (EC 2.7.1.130). Genes: lpxK (CI1B_68720, A0A508TS55)
  a lipid A disaccharide + ATP = a lipid IVA + ADP + H(+) [RHEA:67840]

Pathway: lipid IV(A) biosynthesis (glycolipid biosynthesis) in Bradyrhizobium ivorense.
